Gemmobacter-aquarius (paromita98/RECONSTRUCTION-OF-GENOME-SCALE-METABOLIC-MODEL): pyrimidine deoxyribonucleotides dephosphorylation
Organism: Paragemmobacter aquarius
15 reactions.

1. NAD+ phosphohydrolase (rxn00076_c0), EC 3.6.1.9, 3.6.1.19
   H2O + NAD => 2 H+ + AMP + Nicotinamide ribonucleotide  (cytosol)

2. FAD nucleotidohydrolase (rxn00121_c0), EC 3.6.1.9, 3.6.1.19
   H2O + FAD => 2 H+ + AMP + FMN  (cytosol)

3. UDP-glucose glucophosphohydrolase (rxn00212_c0), EC 3.6.1.9, 3.6.1.19
   H2O + UDP-glucose => 2 H+ + UMP + Glucose-1-phosphate  (cytosol)

4. GTP diphosphohydrolase (diphosphate-forming) (rxn00301_c0), EC 3.6.1.9, 3.6.1.19
   H2O + GTP => PPi + 2 H+ + GMP  (cytosol)

5. 3'-phosphoadenylyl-sulfate sulfohydrolase (rxn00359_c0), EC 3.6.1.9, 3.6.1.19
   H2O + 3-phosphoadenylylsulfate => 2 H+ + Adenosine 3-5-bisphosphate + Sulfate  (cytosol)

6. Uridine triphosphate pyrophosphohydrolase (rxn00463_c0), EC 3.6.1.9, 3.6.1.19
   H2O + UTP => PPi + 2 H+ + UMP  (cytosol)

7. Inosine 5'-triphosphate pyrophosphohydrolase (rxn00514_c0), EC 3.6.1.9, 3.6.1.19
   H2O + ITP => PPi + 2 H+ + IMP  (cytosol)

8. 2'-Deoxyguanosine 5'-triphosphate diphosphohydrolase (rxn01351_c0), EC 3.6.1.9, 3.6.1.19
   H2O + dGTP => PPi + 2 H+ + dGMP  (cytosol)

9. dUTP nucleotidohydrolase (rxn01519_c0), EC 3.6.1.9, 3.6.1.19
   H2O + dUTP => PPi + 2 H+ + dUMP  (cytosol)

10. XTP pyrophosphohydrolase (rxn01962_c0), EC 3.6.1.9, 3.6.1.19
   H2O + XTP => PPi + 2 H+ + XMP  (cytosol)

11. Deamino-NAD+ nucleotidohydrolase (rxn02154_c0), EC 3.6.1.9, 3.6.1.19
   H2O + Deamido-NAD => 2 H+ + AMP + Nicotinate ribonucleotide  (cytosol)

12. Dephospho-CoA nucleotidohydrolase (rxn02176_c0), EC 3.6.1.9, 3.6.1.19
   H2O + Dephospho-CoA => 2 H+ + AMP + Phosphopantetheine  (cytosol)

13. 2'-Deoxyinosine-5'-triphosphate pyrophosphohydrolase (rxn02518_c0), EC 3.6.1.9, 3.6.1.19
   H2O + dITP => PPi + 2 H+ + dIMP  (cytosol)

14. Dinucleotide nucleotidohydrolase (rxn05763_c0), EC 3.6.1.9, 3.6.1.19
   H2O + Dinucleotide => 2 Mononucleotide  (cytosol)

15. inosine triphosphate pyrophosphatase (rxn11771_c0), EC 3.6.1.9, 3.6.1.19
   H2O + 6-Thioinosine-5'-triphosphate => PPi + H+ + 6-Thioinosine 5'-monophosphate  (cytosol)